Organism: Eragrostis tef
Source: PlantRegMap
Method: promoter scan with the factor's binding motif, no further support

Genes with the motif in their promoter (284):
augustus_masked-scaffold6243-abinit-gene-0.7 maker-scaffold8213-snap-gene-0.44 maker-scaffold2811-snap-gene-0.34 maker-scaffold3097-snap-gene-0.28 maker-scaffold7713-augustus-gene-0.22 maker-scaffold1301-augustus-gene-1.26 maker-scaffold159-augustus-gene-1.43 augustus_masked-scaffold87-abinit-gene-1.1 maker-scaffold3524-augustus-gene-2.28 maker-scaffold4367-augustus-gene-0.16 snap_masked-scaffold955-abinit-gene-1.19 maker-scaffold7170-snap-gene-0.33 maker-scaffold1669-augustus-gene-0.21 maker-scaffold2301-augustus-gene-1.58 maker-scaffold2029-augustus-gene-0.26 maker-scaffold941-snap-gene-1.37 maker-scaffold3185-snap-gene-0.24 maker-scaffold599-snap-gene-1.48 maker-scaffold5550-augustus-gene-1.36 maker-scaffold1344-augustus-gene-1.49 maker-scaffold5350-augustus-gene-1.49 maker-scaffold3602-augustus-gene-0.33 maker-scaffold6774-augustus-gene-0.30 maker-scaffold2626-snap-gene-0.55 snap_masked-scaffold3283-abinit-gene-0.26
maker-scaffold8560-snap-gene-0.12 maker-scaffold3140-snap-gene-1.66 augustus_masked-scaffold7858-abinit-gene-0.1 maker-scaffold8112-snap-gene-0.28 maker-scaffold512-snap-gene-0.33 maker-scaffold11146-augustus-gene-0.20 maker-scaffold7000-snap-gene-0.21 maker-scaffold5760-augustus-gene-0.22 maker-scaffold565-augustus-gene-0.31 maker-scaffold8460-augustus-gene-0.20 maker-scaffold1218-snap-gene-0.22 maker-scaffold99-snap-gene-0.39 maker-scaffold4468-augustus-gene-1.31 maker-scaffold5421-augustus-gene-0.41 maker-scaffold1734-snap-gene-0.38 maker-scaffold130-augustus-gene-2.34 maker-scaffold2778-snap-gene-0.37 maker-scaffold1294-snap-gene-0.36 maker-scaffold7949-snap-gene-0.45 augustus_masked-scaffold1147-abinit-gene-1.2 maker-scaffold4157-augustus-gene-0.19 maker-scaffold4649-snap-gene-0.25 maker-scaffold2932-snap-gene-0.39 snap_masked-scaffold5020-abinit-gene-1.26 augustus_masked-scaffold2275-abinit-gene-0.2
maker-scaffold774-augustus-gene-0.46 maker-scaffold4461-augustus-gene-0.11 maker-scaffold9966-augustus-gene-0.31 maker-scaffold4296-augustus-gene-0.25 maker-scaffold121-augustus-gene-0.18 maker-scaffold5329-augustus-gene-0.40 maker-scaffold1728-augustus-gene-0.39 maker-scaffold271-augustus-gene-1.33 maker-scaffold1984-augustus-gene-1.25 maker-scaffold7401-snap-gene-0.38 maker-scaffold1135-augustus-gene-0.40 maker-scaffold3302-snap-gene-0.10 maker-scaffold3265-snap-gene-0.38 maker-scaffold2628-augustus-gene-0.39 maker-scaffold1361-snap-gene-2.29 maker-scaffold7669-augustus-gene-0.16 augustus_masked-scaffold17826-abinit-gene-0.2 maker-scaffold2274-snap-gene-1.23 maker-scaffold1994-augustus-gene-1.38 augustus_masked-scaffold6969-abinit-gene-0.15 maker-scaffold7927-augustus-gene-0.18 maker-scaffold3429-snap-gene-0.39 maker-scaffold812-snap-gene-2.37 maker-scaffold5567-augustus-gene-1.41 maker-scaffold14321-augustus-gene-0.2
maker-scaffold2739-augustus-gene-0.28 maker-scaffold4159-augustus-gene-1.21 maker-scaffold3091-augustus-gene-0.38 snap_masked-scaffold6048-abinit-gene-0.23 maker-scaffold1783-augustus-gene-0.19 maker-scaffold1889-snap-gene-0.54 snap_masked-scaffold3601-abinit-gene-0.18 maker-scaffold1301-augustus-gene-0.33 augustus_masked-scaffold2913-abinit-gene-0.2 maker-scaffold1271-augustus-gene-0.22 maker-scaffold12999-augustus-gene-0.19 maker-scaffold1067-snap-gene-0.29 maker-scaffold884-augustus-gene-0.41 maker-scaffold2264-augustus-gene-0.47 maker-scaffold1523-snap-gene-3.56 augustus_masked-scaffold2307-abinit-gene-0.7 maker-scaffold5210-snap-gene-1.13 maker-scaffold3829-augustus-gene-1.43 maker-scaffold13276-augustus-gene-0.4 augustus_masked-scaffold661-abinit-gene-2.4 maker-scaffold9013-augustus-gene-0.25 maker-scaffold3982-augustus-gene-0.23 maker-scaffold27-snap-gene-0.34 maker-scaffold1056-augustus-gene-1.34 maker-scaffold11065-augustus-gene-0.14
maker-scaffold2721-augustus-gene-0.20 maker-scaffold1349-snap-gene-0.42 maker-scaffold1228-snap-gene-0.5 maker-scaffold6256-augustus-gene-0.42 maker-scaffold4609-augustus-gene-0.43 maker-scaffold848-augustus-gene-0.32 snap_masked-scaffold3479-abinit-gene-0.12 maker-scaffold4926-augustus-gene-0.29 maker-scaffold822-snap-gene-0.32 maker-scaffold2194-snap-gene-0.24 maker-scaffold3706-snap-gene-0.36 maker-scaffold4930-augustus-gene-0.37 snap_masked-scaffold4766-abinit-gene-0.32 maker-scaffold7760-snap-gene-0.9 snap_masked-scaffold5373-abinit-gene-1.23 maker-scaffold1097-snap-gene-0.37 maker-scaffold3285-snap-gene-0.36 maker-scaffold4675-snap-gene-1.25 maker-scaffold2360-snap-gene-1.62 maker-scaffold2205-snap-gene-0.44 maker-scaffold1825-snap-gene-0.30 maker-scaffold2617-augustus-gene-0.46 augustus_masked-scaffold30-abinit-gene-0.9 snap_masked-scaffold3908-abinit-gene-1.16 maker-scaffold2193-snap-gene-0.31
maker-scaffold1274-augustus-gene-0.33 maker-scaffold4621-augustus-gene-1.17 maker-scaffold371-augustus-gene-1.41 maker-scaffold1235-snap-gene-0.37 snap_masked-scaffold10024-abinit-gene-0.4 maker-scaffold954-augustus-gene-0.45 maker-scaffold5524-snap-gene-1.71 maker-scaffold555-augustus-gene-1.48 maker-scaffold50-augustus-gene-0.20 maker-scaffold1002-snap-gene-0.25 maker-scaffold7401-augustus-gene-1.27 maker-scaffold8564-augustus-gene-0.39 maker-scaffold568-snap-gene-0.52 maker-scaffold3847-snap-gene-0.15 maker-scaffold883-augustus-gene-3.32 maker-scaffold1815-augustus-gene-0.37 maker-scaffold1147-augustus-gene-1.12 maker-scaffold453-augustus-gene-2.24 maker-scaffold13768-augustus-gene-0.5 maker-scaffold6657-snap-gene-0.37 maker-scaffold1683-snap-gene-1.20 maker-scaffold762-augustus-gene-2.35 maker-scaffold4891-snap-gene-0.23 maker-scaffold2878-augustus-gene-0.15 maker-scaffold1272-augustus-gene-1.39
maker-scaffold7775-augustus-gene-0.21 maker-scaffold35-snap-gene-1.37 maker-scaffold1434-augustus-gene-2.27 maker-scaffold2762-augustus-gene-0.33 augustus_masked-scaffold827-abinit-gene-0.1 maker-scaffold2532-augustus-gene-0.28 maker-scaffold6306-augustus-gene-0.34 augustus_masked-scaffold12238-abinit-gene-0.0 maker-scaffold2092-augustus-gene-1.22 maker-scaffold2217-snap-gene-0.39 maker-scaffold4823-snap-gene-0.47 snap_masked-scaffold5154-abinit-gene-0.25 maker-scaffold4201-snap-gene-1.20 maker-scaffold6546-augustus-gene-0.24 snap_masked-scaffold1799-abinit-gene-0.1 maker-scaffold4647-snap-gene-0.35 maker-scaffold1630-snap-gene-1.30 maker-scaffold8259-snap-gene-0.26 augustus_masked-scaffold26-abinit-gene-0.0 maker-scaffold3173-augustus-gene-0.37 maker-scaffold850-snap-gene-1.38 augustus_masked-scaffold2788-abinit-gene-3.7 snap_masked-scaffold2945-abinit-gene-0.11 maker-scaffold7131-augustus-gene-0.24 maker-scaffold2787-augustus-gene-1.41
snap_masked-scaffold2261-abinit-gene-2.5 maker-scaffold2025-snap-gene-1.52 augustus_masked-scaffold1490-abinit-gene-3.4 maker-scaffold2369-snap-gene-1.40 maker-scaffold3585-augustus-gene-0.19 snap_masked-scaffold3399-abinit-gene-0.10 augustus_masked-scaffold10219-abinit-gene-0.1 maker-scaffold1407-snap-gene-1.41 maker-scaffold532-augustus-gene-0.18 maker-scaffold1979-augustus-gene-0.27 maker-scaffold103-snap-gene-1.24 maker-scaffold87-snap-gene-1.19 snap_masked-scaffold3711-abinit-gene-0.17 maker-scaffold4142-augustus-gene-0.21 maker-scaffold71-augustus-gene-0.32 maker-scaffold2251-snap-gene-0.26 maker-scaffold9291-augustus-gene-0.8 snap_masked-scaffold1197-abinit-gene-0.29 maker-scaffold521-snap-gene-1.33 maker-scaffold7216-augustus-gene-0.32 maker-scaffold1780-augustus-gene-0.27 maker-scaffold6638-snap-gene-0.34 maker-scaffold2500-snap-gene-0.35 maker-scaffold5374-augustus-gene-0.20 maker-scaffold7035-augustus-gene-0.9
maker-scaffold6789-augustus-gene-0.16 maker-scaffold4012-augustus-gene-0.44 maker-scaffold8839-augustus-gene-0.25 augustus_masked-scaffold5757-abinit-gene-0.6 augustus_masked-scaffold883-abinit-gene-2.4 maker-scaffold8069-augustus-gene-0.11 augustus_masked-scaffold190-abinit-gene-0.10 augustus_masked-scaffold2964-abinit-gene-0.6 maker-scaffold895-augustus-gene-1.50 augustus_masked-scaffold7636-abinit-gene-0.7 maker-scaffold461-snap-gene-1.40 maker-scaffold7411-augustus-gene-0.23 maker-scaffold1287-augustus-gene-0.28 snap_masked-scaffold620-abinit-gene-0.10 maker-scaffold29-snap-gene-0.36 maker-scaffold10747-augustus-gene-0.20 maker-scaffold398-augustus-gene-1.58 maker-scaffold3560-augustus-gene-0.41 augustus_masked-scaffold4556-abinit-gene-0.5 snap_masked-scaffold3046-abinit-gene-0.1 snap_masked-scaffold16916-abinit-gene-0.3 maker-scaffold30-snap-gene-0.34 snap_masked-scaffold15525-abinit-gene-0.7 maker-scaffold4939-snap-gene-0.7 snap_masked-scaffold4295-abinit-gene-0.11
augustus_masked-scaffold409-abinit-gene-1.3 maker-scaffold7765-snap-gene-0.44 snap_masked-scaffold919-abinit-gene-0.17 maker-scaffold2417-augustus-gene-0.23 maker-scaffold2694-augustus-gene-0.27 augustus_masked-scaffold7048-abinit-gene-0.7 maker-scaffold2447-augustus-gene-0.37 maker-scaffold3953-augustus-gene-0.32 maker-scaffold906-snap-gene-1.28 augustus_masked-scaffold3100-abinit-gene-0.2 maker-scaffold17777-augustus-gene-0.3 maker-scaffold10705-snap-gene-0.16 maker-scaffold3004-snap-gene-0.50 maker-scaffold1253-snap-gene-0.32 snap_masked-scaffold3597-abinit-gene-0.26 snap_masked-scaffold9190-abinit-gene-0.17 maker-scaffold84-snap-gene-0.54 snap_masked-scaffold2791-abinit-gene-0.13 maker-scaffold288-snap-gene-0.41 augustus_masked-scaffold7420-abinit-gene-0.0 maker-scaffold1523-snap-gene-3.52 maker-scaffold5727-augustus-gene-0.21 maker-scaffold974-snap-gene-0.48 augustus_masked-scaffold4168-abinit-gene-0.7 maker-scaffold747-snap-gene-0.39
snap_masked-scaffold5193-abinit-gene-0.36 maker-scaffold1491-snap-gene-0.36 maker-scaffold504-augustus-gene-2.46 augustus_masked-scaffold2252-abinit-gene-0.3 augustus_masked-scaffold13047-abinit-gene-0.0 maker-scaffold2348-snap-gene-0.21 maker-scaffold9975-augustus-gene-0.48 maker-scaffold1214-snap-gene-0.38 maker-scaffold1994-snap-gene-1.51 maker-scaffold15-snap-gene-0.47 maker-scaffold1375-snap-gene-0.17 maker-scaffold3324-augustus-gene-0.14 maker-scaffold2046-augustus-gene-1.48 maker-scaffold1949-augustus-gene-1.17 maker-scaffold2063-augustus-gene-0.16 maker-scaffold1595-snap-gene-0.28 augustus_masked-scaffold354-abinit-gene-0.2 maker-scaffold2283-augustus-gene-0.27 maker-scaffold500-snap-gene-0.48 maker-scaffold2071-augustus-gene-1.42 maker-scaffold2844-augustus-gene-0.17 maker-scaffold12706-augustus-gene-0.44 augustus_masked-scaffold15942-abinit-gene-0.0 maker-scaffold5601-snap-gene-1.37 snap_masked-scaffold11508-abinit-gene-0.1
maker-scaffold3646-snap-gene-0.25 maker-scaffold1391-snap-gene-0.35 maker-scaffold5214-snap-gene-0.42 maker-scaffold8-augustus-gene-0.52 augustus_masked-scaffold6155-abinit-gene-0.3 maker-scaffold5252-augustus-gene-1.33 maker-scaffold496-snap-gene-0.27 snap_masked-scaffold4342-abinit-gene-1.23 maker-scaffold5814-snap-gene-1.18

Regulon: maker-scaffold2466-augustus-gene-1.38 targets
